Pentose phosphate pathway in uncultured Gardnerella sp.
Subsystem of 293424.5 (emmamglass/bacterialvaginosis_interactions), a genome-scale metabolic model of uncultured Gardnerella sp.. It holds 10 reactions and 11 genes.
The model file names no subsystems; reactions are grouped by the subsystem or pathway that their identifiers have in BiGG, VMH, KEGG or MetaCyc, so a group may be only a fragment of its pathway.
Gene identifiers with a prefix, such as mbj:KQ51_01759, appear to be sequence matches in KEGG and can belong to other species.

- D-Ribose + ATP ⇌ ribose-5-phosphate + ADP + H+ in the cytosol. Ribokinase (EC 2.7.1.15), encoded by mbj:KQ51_01759 or phau:PH4a_17015 or gvg:HMPREF0421_20202.
- ATP + ribose-5-phosphate ⇌ AMP + H+ + PRPP in the cytosol. 5-phosphoribose pyrophosphorylase (EC 2.7.6.1), encoded by gvh:HMPREF9231_0378.
- ribose-5-phosphate ⇌ D-Ribulose5-phosphate in the cytosol. 5-phosphoribose isomerase (EC 5.3.1.6), encoded by gva:HMPREF0424_0296.
- 6-Phospho-D-gluconate + NADP ⇌ D-Ribulose5-phosphate + NADPH + CO2 in the cytosol. Phosphogluconate Dehydrogenase (Decarboxylating) (EC 1.1.1.351, 1.1.1.44), encoded by snu:SPNA45_01674 or gva:HMPREF0424_0180.
- D-Ribulose5-phosphate ⇌ D-Xylulose5-phosphate in the cytosol. D-Ribulose-5-phosphate 3-epimerase (EC 5.1.3.1), no gene assigned.
- Sedoheptulose7-phosphate + Glyceraldehyde3-phosphate ⇌ ribose-5-phosphate + D-Xylulose5-phosphate in the cytosol. Sedoheptulose-7-Phosphate:D-Glyceraldehyde-3-Phosphate Glycolaldehyde Transferase (EC 2.2.1.1), no gene assigned.
- deoxyribose-5-phosphate + ADP + H+ ⇌ Thyminose + ATP in the cytosol. Deoxyribokinase (EC 2.7.1.15), encoded by mbj:KQ51_01759 or phau:PH4a_17015 or gvg:HMPREF0421_20202.
- Ribose 1-phosphate ⇌ alpha-D-Ribose 5-phosphate in the cytosol. Phosphoglucomutase (EC 5.4.2.2, 5.4.2.7), encoded by scou:SCORR_v1c07590 or gvg:HMPREF0421_20388.
- beta-D-Glucose 6-phosphate + NADP ⇌ NADPH + H+ + 6-phospho-D-glucono-1-5-lactone in the cytosol. 6-phosphoglucose dehydrogenase (EC 1.1.1.49), encoded by gva:HMPREF0424_0185.
- 6-phospho-D-glucono-1-5-lactone + H2O ⇌ H+ + 6-Phospho-D-gluconate in the cytosol. 6-Phosphogluconolactonase (EC 3.1.1.31), encoded by gva:HMPREF0424_0183.